Glycolysis in Angiostrongylus costaricensis

Class: Carbohydrate degradation. Proteins placed by automatic annotation (unreviewed entries).

Sub-pathway: D-glyceraldehyde 3-phosphate and glycerone phosphate from D-glucose
Step 1 of 4: hexokinase (EC 2.7.1.1); glucokinase (EC 2.7.1.2). Genes: ACOC_LOCUS2436 (A0A158PEU3), ACOC_LOCUS4640 (A0A158PG02)
  D-glucose + ATP = D-glucose 6-phosphate + ADP + H(+) [RHEA:17825]
  a D-hexose + ATP = a D-hexose 6-phosphate + ADP + H(+) [RHEA:22740]
Step 1 of 4: hexokinase (EC 2.7.1.1); glucokinase (EC 2.7.1.2). Genes: ACOC_LOCUS9715 (A0A158PK79)
  D-glucose + ATP = D-glucose 6-phosphate + ADP + H(+) [RHEA:17825]
  a D-hexose + ATP = a D-hexose 6-phosphate + ADP + H(+) [RHEA:22740]
  D-fructose + ATP = D-fructose 6-phosphate + ADP + H(+) [RHEA:16125]
Step 1 of 4: hexokinase (EC 2.7.1.1); glucokinase (EC 2.7.1.2); mannokinase (EC 2.7.1.7). Genes: ACOC_LOCUS7121 (A0A0R3PPJ2)
  D-glucose + ATP = D-glucose 6-phosphate + ADP + H(+) [RHEA:17825]
  a D-hexose + ATP = a D-hexose 6-phosphate + ADP + H(+) [RHEA:22740]
  D-fructose + ATP = D-fructose 6-phosphate + ADP + H(+) [RHEA:16125]
  D-mannose + ATP = D-mannose 6-phosphate + ADP + H(+) [RHEA:11028]
Step 2 of 4: glucose-6-phosphate isomerase (EC 5.3.1.9). Genes: pgi (ACOC_LOCUS5034, A0A0R3PKD0)
  alpha-D-glucose 6-phosphate = beta-D-fructose 6-phosphate [RHEA:11816]
Step 3 of 4: 6-phosphofructokinase (EC 2.7.1.11). Genes: ACOC_LOCUS2881 (A0A0R3PFD6), ACOC_LOCUS3201 (A0A0R3PG32)
  beta-D-fructose 6-phosphate + ATP = beta-D-fructose 1,6-bisphosphate + ADP + H(+) [RHEA:16109]
Step 4 of 4: fructose-bisphosphate aldolase (EC 4.1.2.13). Genes: ACOC_LOCUS9594 (A0A0R3PUK3), ACOC_LOCUS5955 (A0A158PH35)
  beta-D-fructose 1,6-bisphosphate = D-glyceraldehyde 3-phosphate + dihydroxyacetone phosphate [RHEA:14729]

Sub-pathway: pyruvate from D-glyceraldehyde 3-phosphate
Step 1 of 5: glyceraldehyde-3-phosphate dehydrogenase (phosphorylating) (EC 1.2.1.12); glyceraldehyde-3-phosphate dehydrogenase (NAD(P)(+)) (phosphorylating) (EC 1.2.1.59). Genes: ACOC_LOCUS1930 (A0A0R3PDD1)
  D-glyceraldehyde 3-phosphate + phosphate + NAD(+) = (2R)-3-phospho-glyceroyl phosphate + NADH + H(+) [RHEA:10300]
Step 2 of 5: phosphoglycerate kinase (EC 2.7.2.3). Genes: ACOC_LOCUS2688 (A0A0R3PEZ0), ACOC_LOCUS4188 (A0A0R3PIL0), ACOC_LOCUS11357 (A0A0R3PY84), ACOC_LOCUS12797 (A0A0R3Q1B9)
  (2R)-3-phosphoglycerate + ATP = (2R)-3-phospho-glyceroyl phosphate + ADP [RHEA:14801]
Step 3 of 5: phosphoglycerate mutase (2,3-diphosphoglycerate-dependent) (EC 5.4.2.11); phosphoglycerate mutase (2,3-diphosphoglycerate-independent) (EC 5.4.2.12). Genes: ACOC_LOCUS1987 (A0A158PEH0)
  (2R)-2-phosphoglycerate = (2R)-3-phosphoglycerate [RHEA:15901]
Step 5 of 5: pyruvate kinase (EC 2.7.1.40). Genes: ACOC_LOCUS6285 (A0A0R3PMV5), ACOC_LOCUS10046 (A0A0R3PVI3), ACOC_LOCUS7189 (A0A158PI52)
  pyruvate + ATP = phosphoenolpyruvate + ADP + H(+) [RHEA:18157]

Not placed at a step:
Other members. Genes: ACOC_LOCUS10885 (A0A0R3PXA3)
